Pathway: Circadian rhythm - fly - Crocuta crocuta (spotted hyena)
KEGG pathway ccru04711
Organism: Crocuta crocuta (spotted hyena) (Eukaryotes > Animals > Mammals > Carnivora)
Derived from the reference map by orthology, which does not show that the pathway is active here.
Only part of this genome's gene assignments is listed here.
Class: Organismal Systems > Environmental adaptation

## Genes
* BMAL1 (144229166): aryl hydrocarbon receptor nuclear translocator-like protein 1 [K02296]
* GSK3B (144242007): glycogen synthase kinase 3 beta [K03083; EC 2.7.11.26]
* ATXN2 (144218221): ataxin-2 [K23625]
* ATXN2L (144228642): ataxin-2 [K23625]
* LSM12 (144217927): protein LSM12 [K23643]
